AGORA2 Lactobacillus iners ATCC 55195: Sulfur metabolism
Organism: Lactobacillus iners ATCC 55195
3 reactions and 8 genes.
Reactions are grouped by the subsystem they have in other AGORA2 strains.

1. 2-mercaptoethanesulfonate,acetoacetate:NADP+ oxidoreductase (MESAAOR)
   Acetoacetate + Coenzyme M + Nicotinamide adenine dinucleotide phosphate <=> Carbon dioxide + Nicotinamide adenine dinucleotide phosphate - reduced + 2-(2-Oxopropylthio)ethanesulfonate  (cytoplasm)
   Genes: WP_006737057.1

2. Thioredoxin reductase (EC 1.8.1.9) (TRDRr)
   proton + Nicotinamide adenine dinucleotide phosphate - reduced + Oxidized thioredoxin <=> Nicotinamide adenine dinucleotide phosphate + Reduced thioredoxin  (cytoplasm)
   Genes: HMPREF9223_RS04210 or HMPREF9223_RS00005

3. Thiosulfate thiol sulfurtransferase (TSULST)
   2 Reduced glutathione + thiosulfate(2-) <=> Oxidized glutathione + Hydrogen sulfide + Sulfite  (cytoplasm)
   Genes: HMPREF9223_RS01770 or WP_006736961.1 or G6Z82_RS04255 or WP_006736835.1 or HMPREF9223_RS03450